Valine, leucine and isoleucine degradation - Lingula anatina
KEGG pathway lak00280
Organism: Lingula anatina (Eukaryotes > Animals > other Protostomes > Brachiopoda)
Projected from a reference pathway through KEGG orthologs, so not all of it need apply to this organism.
Class: Metabolism > Amino acid metabolism

Leucine degradation, leucine => acetoacetate + acetyl-CoA (module M00036, complete in this genome):
1. L-Leucine <=> 4-Methyl-2-oxopentanoate. L-Leucine + 2-Oxoglutarate <=> 4-Methyl-2-oxopentanoate + L-Glutamate (R01090, EC 2.6.1.42). Catalysed by branched-chain amino acid aminotransferase: 106172139.
2. 4-Methyl-2-oxopentanoate + Enzyme N6-(lipoyl)lysine => [Dihydrolipoyllysine-residue (2-methylpropanoyl)transferase] S-(3-methylbutanoyl)dihydrolipoyllysine. 4-Methyl-2-oxopentanoate + Thiamin diphosphate <=> 3-Methyl-1-hydroxybutyl-ThPP + CO2 (R07601, EC 1.2.4.4). Catalysed by 2-oxoisovalerate dehydrogenase E1 component subunit alpha: 106166723; 2-oxoisovalerate dehydrogenase E1 component subunit beta: 106160310. Then: 3-Methyl-1-hydroxybutyl-ThPP + Enzyme N6-(lipoyl)lysine <=> [Dihydrolipoyllysine-residue (2-methylpropanoyl)transferase] S-(3-methylbutanoyl)dihydrolipoyllysine + Thiamin diphosphate (R07602, EC 1.2.4.4). Catalysed by 2-oxoisovalerate dehydrogenase E1 component subunit alpha: 106166723; 2-oxoisovalerate dehydrogenase E1 component subunit beta: 106160310.
3. [Dihydrolipoyllysine-residue (2-methylpropanoyl)transferase] S-(3-methylbutanoyl)dihydrolipoyllysine => 3-Methylbutanoyl-CoA + Enzyme N6-(dihydrolipoyl)lysine. 3-Methylbutanoyl-CoA + Enzyme N6-(dihydrolipoyl)lysine <=> CoA + [Dihydrolipoyllysine-residue (2-methylpropanoyl)transferase] S-(3-methylbutanoyl)dihydrolipoyllysine (R04097, EC 2.3.1.168). Catalysed by 2-oxoisovalerate dehydrogenase E2 component (dihydrolipoyl transacylase): 106171874.
4. Enzyme N6-(dihydrolipoyl)lysine => Enzyme N6-(lipoyl)lysine. Enzyme N6-(dihydrolipoyl)lysine + NAD+ <=> Enzyme N6-(lipoyl)lysine + NADH + H+ (R07618, EC 1.8.1.4). Catalysed by dihydrolipoyl dehydrogenase: 106179947, 106181444.
5. From the product of step 3: 3-Methylbutanoyl-CoA => 3-Methylcrotonyl-CoA. 3-Methylbutanoyl-CoA + FAD <=> 3-Methylcrotonyl-CoA + FADH2 (R04095, EC 1.3.8.4). Catalysed by isovaleryl-CoA dehydrogenase: 106153198, 106153224.
6. 3-Methylcrotonyl-CoA => 3-Methylglutaconyl-CoA. ATP + 3-Methylcrotonyl-CoA + HCO3- <=> ADP + Orthophosphate + 3-Methylglutaconyl-CoA (R04138, EC 6.4.1.4). Catalysed by 3-methylcrotonyl-CoA carboxylase alpha subunit: 106180036; 3-methylcrotonyl-CoA carboxylase beta subunit: 106156099, 106166505, 106169933, 106169961, 106179246.
7. 3-Methylglutaconyl-CoA <=> (S)-3-Hydroxy-3-methylglutaryl-CoA. (S)-3-Hydroxy-3-methylglutaryl-CoA <=> 3-Methylglutaconyl-CoA + H2O (R02085, EC 4.2.1.18). Catalysed by methylglutaconyl-CoA hydratase: LOC106156929 (106156929).
8. (S)-3-Hydroxy-3-methylglutaryl-CoA => Acetoacetate. (S)-3-Hydroxy-3-methylglutaryl-CoA <=> Acetyl-CoA + Acetoacetate (R01360, EC 4.1.3.4). Catalysed by hydroxymethylglutaryl-CoA lyase: 106165272.

Propanoyl-CoA metabolism, propanoyl-CoA => succinyl-CoA (module M00741, complete in this genome):
1. Propanoyl-CoA => (S)-Methylmalonyl-CoA. ATP + Propanoyl-CoA + HCO3- <=> ADP + Orthophosphate + (S)-Methylmalonyl-CoA (R01859, EC 6.4.1.3). Catalysed by propionyl-CoA carboxylase alpha subunit: 106162237, 106167649; propionyl-CoA carboxylase beta subunit: 106177186.
2. (S)-Methylmalonyl-CoA <=> (R)-Methylmalonyl-CoA. (R)-Methylmalonyl-CoA <=> (S)-Methylmalonyl-CoA (R02765, EC 5.1.99.1). Catalysed by methylmalonyl-CoA/ethylmalonyl-CoA epimerase: 106180158.
3. (R)-Methylmalonyl-CoA <=> Succinyl-CoA (R00833, EC 5.4.99.2). Catalysed by methylmalonyl-CoA mutase: 106156449.

Further reactions:
- 3-Methyl-2-oxobutanoic acid + Thiamin diphosphate => 2-Methyl-1-hydroxypropyl-ThPP. 3-Methyl-2-oxobutanoic acid + Thiamin diphosphate <=> 2-Methyl-1-hydroxypropyl-ThPP + CO2 (R07599, EC 1.2.4.4). Catalysed by 2-oxoisovalerate dehydrogenase E1 component subunit alpha: 106166723; 2-oxoisovalerate dehydrogenase E1 component subunit beta: 106160310.
- 2-Methyl-1-hydroxypropyl-ThPP + Enzyme N6-(lipoyl)lysine <=> [Dihydrolipoyllysine-residue (2-methylpropanoyl)transferase] S-(2-methylpropanoyl)dihydrolipoyllysine + Thiamin diphosphate (R07600, EC 1.2.4.4). Catalysed by 2-oxoisovalerate dehydrogenase E1 component subunit alpha: 106166723; 2-oxoisovalerate dehydrogenase E1 component subunit beta: 106160310.
- (S)-3-Methyl-2-oxopentanoic acid + Thiamin diphosphate => 2-Methyl-1-hydroxybutyl-ThPP. (S)-3-Methyl-2-oxopentanoic acid + Thiamin diphosphate <=> 2-Methyl-1-hydroxybutyl-ThPP + CO2 (R07603, EC 1.2.4.4). Catalysed by 2-oxoisovalerate dehydrogenase E1 component subunit alpha: 106166723; 2-oxoisovalerate dehydrogenase E1 component subunit beta: 106160310.
- Enzyme N6-(lipoyl)lysine + 2-Methyl-1-hydroxybutyl-ThPP => [Dihydrolipoyllysine-residue (2-methylpropanoyl)transferase] S-(2-methylbutanoyl)dihydrolipoyllysine + Thiamin diphosphate. 2-Methyl-1-hydroxybutyl-ThPP + Enzyme N6-(lipoyl)lysine <=> [Dihydrolipoyllysine-residue (2-methylpropanoyl)transferase] S-(2-methylbutanoyl)dihydrolipoyllysine + Thiamin diphosphate (R07604, EC 1.2.4.4). Catalysed by 2-oxoisovalerate dehydrogenase E1 component subunit alpha: 106166723; 2-oxoisovalerate dehydrogenase E1 component subunit beta: 106160310.
- [Dihydrolipoyllysine-residue (2-methylpropanoyl)transferase] S-(2-methylbutanoyl)dihydrolipoyllysine => (S)-2-Methylbutanoyl-CoA + Enzyme N6-(dihydrolipoyl)lysine. (S)-2-Methylbutanoyl-CoA + Enzyme N6-(dihydrolipoyl)lysine <=> CoA + [Dihydrolipoyllysine-residue (2-methylpropanoyl)transferase] S-(2-methylbutanoyl)dihydrolipoyllysine (R03174, EC 2.3.1.168). Catalysed by 2-oxoisovalerate dehydrogenase E2 component (dihydrolipoyl transacylase): 106171874.
- (S)-2-Methylbutanoyl-CoA => 2-Methylbut-2-enoyl-CoA. (S)-2-Methylbutanoyl-CoA + Acceptor <=> 2-Methylbut-2-enoyl-CoA + Reduced acceptor (R03172, EC 1.3.8.1, 1.3.8.5). Catalysed by butyryl-CoA dehydrogenase: 106156920; short-chain 2-methylacyl-CoA dehydrogenase: 106173907.
- 2-Methylbut-2-enoyl-CoA => (2S,3S)-3-Hydroxy-2-methylbutanoyl-CoA. (2S,3S)-3-Hydroxy-2-methylbutanoyl-CoA <=> 2-Methylbut-2-enoyl-CoA + H2O (R04204, EC 4.2.1.17). Catalysed by enoyl-CoA hydratase: 106169615; enoyl-CoA hydratase / 3-hydroxyacyl-CoA dehydrogenase / 3,2-trans-enoyl-CoA isomerase: 106165251; enoyl-CoA hydratase / long-chain 3-hydroxyacyl-CoA dehydrogenase: 106173898.
- (2S,3S)-3-Hydroxy-2-methylbutanoyl-CoA <=> 2-Methylacetoacetyl-CoA. (2S,3S)-3-Hydroxy-2-methylbutanoyl-CoA + NAD+ <=> 2-Methylacetoacetyl-CoA + NADH + H+ (R04203, EC 1.1.1.178, 1.1.1.35). Catalysed by 3-hydroxyacyl-CoA dehydrogenase: 106150701, 106158000; enoyl-CoA hydratase / 3-hydroxyacyl-CoA dehydrogenase / 3,2-trans-enoyl-CoA isomerase: 106165251; 3-hydroxyacyl-CoA dehydrogenase / 3-hydroxy-2-methylbutyryl-CoA dehydrogenase: 106166979.
- 2-Methylacetoacetyl-CoA => Propanoyl-CoA + Acetyl-CoA. Propanoyl-CoA + Acetyl-CoA <=> CoA + 2-Methylacetoacetyl-CoA (R00927, EC 2.3.1.16). Catalysed by acetyl-CoA acyltransferase 2: 106173897; acetyl-CoA acyltransferase: 106161772, 106179809; acetyl-CoA acyltransferase 1: 106157535.
- Acetyl-CoA <=> Acetoacetyl-CoA. 2 Acetyl-CoA <=> CoA + Acetoacetyl-CoA (R00238, EC 2.3.1.16, 2.3.1.9). Catalysed by acetyl-CoA C-acetyltransferase: 106153726, 106159155, 106165135; acetyl-CoA acyltransferase 2: 106173897; acetyl-CoA acyltransferase: 106161772, 106179809; acetyl-CoA acyltransferase 1: 106157535.
- Acetyl-CoA + Acetoacetyl-CoA => (S)-3-Hydroxy-3-methylglutaryl-CoA. (S)-3-Hydroxy-3-methylglutaryl-CoA + CoA <=> Acetyl-CoA + H2O + Acetoacetyl-CoA (R01978, EC 2.3.3.10). Catalysed by hydroxymethylglutaryl-CoA synthase: 106166027, 106176766.
- [Dihydrolipoyllysine-residue (2-methylpropanoyl)transferase] S-(2-methylpropanoyl)dihydrolipoyllysine => 2-Methylpropanoyl-CoA + Enzyme N6-(dihydrolipoyl)lysine. 2-Methylpropanoyl-CoA + Enzyme N6-(dihydrolipoyl)lysine <=> CoA + [Dihydrolipoyllysine-residue (2-methylpropanoyl)transferase] S-(2-methylpropanoyl)dihydrolipoyllysine (R02662, EC 2.3.1.168). Catalysed by 2-oxoisovalerate dehydrogenase E2 component (dihydrolipoyl transacylase): 106171874.
- 2-Methylpropanoyl-CoA => 2-Methylprop-2-enoyl-CoA. 2-Methylpropanoyl-CoA + Acceptor <=> 2-Methylprop-2-enoyl-CoA + Reduced acceptor (R02661, EC 1.3.8.1, 1.3.8.5, 1.3.99.-). Catalysed by butyryl-CoA dehydrogenase: 106156920; short-chain 2-methylacyl-CoA dehydrogenase: 106173907; isobutyryl-CoA dehydrogenase: 106173070.
- 2-Methylprop-2-enoyl-CoA => (S)-3-Hydroxyisobutyryl-CoA. 2-Methylprop-2-enoyl-CoA + H2O <=> (S)-3-Hydroxyisobutyryl-CoA (R04224, EC 4.2.1.17). Catalysed by enoyl-CoA hydratase: 106169615; enoyl-CoA hydratase / 3-hydroxyacyl-CoA dehydrogenase / 3,2-trans-enoyl-CoA isomerase: 106165251; enoyl-CoA hydratase / long-chain 3-hydroxyacyl-CoA dehydrogenase: 106173898.
- (S)-3-Hydroxyisobutyryl-CoA => (S)-3-Hydroxyisobutyrate. (S)-3-Hydroxyisobutyryl-CoA + H2O <=> CoA + (S)-3-Hydroxyisobutyrate (R05064, EC 3.1.2.4). Catalysed by 3-hydroxyisobutyryl-CoA hydrolase: 106158665.
- (S)-3-Hydroxyisobutyrate <=> (S)-Methylmalonate semialdehyde. (S)-3-Hydroxyisobutyrate + NAD+ <=> (S)-Methylmalonate semialdehyde + NADH + H+ (R05066, EC 1.1.1.31). Catalysed by 3-hydroxyisobutyrate dehydrogenase: LOC106171708 (106171708), 106175110.
- (S)-Methylmalonate semialdehyde => Methylmalonate. (S)-Methylmalonate semialdehyde + NAD+ + H2O <=> Methylmalonate + NADH + H+ (R03869, EC 1.2.1.3). Catalysed by aldehyde dehydrogenase (NAD+): 106150446, 106150950, 106156945, 106156990, 106166481, 106171245, 106176949; aldehyde dehydrogenase family 9 member A1: LOC106174689 (106174689); aldehyde dehydrogenase family 7 member A1: 106170433, 106172052.
- Methylmalonate => (R)-Methylmalonyl-CoA. Methylmalonate + CoA + ATP <=> (R)-Methylmalonyl-CoA + AMP + Diphosphate (R03383, EC 6.2.1.-). Catalysed by malonyl-CoA/methylmalonyl-CoA synthetase: 106151525.
- 3-Methylcrotonyl-CoA <=> 3-Hydroxyisovaleryl-CoA. 3-Hydroxyisovaleryl-CoA <=> 3-Methylcrotonyl-CoA + H2O (R04137, EC 4.2.1.17). Catalysed by enoyl-CoA hydratase: 106169615; enoyl-CoA hydratase / 3-hydroxyacyl-CoA dehydrogenase / 3,2-trans-enoyl-CoA isomerase: 106165251; enoyl-CoA hydratase / long-chain 3-hydroxyacyl-CoA dehydrogenase: 106173898.
- Acetoacetate <=> Acetoacetyl-CoA. Succinyl-CoA + Acetoacetate <=> Succinate + Acetoacetyl-CoA (R00410, EC 2.8.3.5). Catalysed by 3-oxoacid CoA-transferase: LOC106158549 (106158549).
- Acetoacetate => Acetoacetyl-CoA. ATP + Acetoacetate + CoA <=> AMP + Diphosphate + Acetoacetyl-CoA (R01357, EC 6.2.1.16). Catalysed by acetoacetyl-CoA synthetase: 106168641.
- L-Valine <=> 3-Methyl-2-oxobutanoic acid. L-Valine + 2-Oxoglutarate <=> 3-Methyl-2-oxobutanoic acid + L-Glutamate (R01214, EC 2.6.1.42). Catalysed by branched-chain amino acid aminotransferase: 106172139.
- (R)-3-Amino-2-methylpropanoate <=> 2-Methyl-3-oxopropanoate. (R)-3-Amino-2-methylpropanoate + Pyruvate <=> 2-Methyl-3-oxopropanoate + L-Alanine (R02050, EC 2.6.1.40). Catalysed by alanine-glyoxylate transaminase / (R)-3-amino-2-methylpropionate-pyruvate transaminase: 106163654.
- 2-Methyl-3-oxopropanoate => Propanoyl-CoA. 2-Methyl-3-oxopropanoate + CoA + NAD+ <=> Propanoyl-CoA + CO2 + NADH + H+ (R00922, EC 1.2.1.27). Catalysed by malonate-semialdehyde dehydrogenase (acetylating) / methylmalonate-semialdehyde dehydrogenase: 106157712.
- L-Isoleucine <=> (S)-3-Methyl-2-oxopentanoic acid. L-Isoleucine + 2-Oxoglutarate <=> (S)-3-Methyl-2-oxopentanoic acid + L-Glutamate (R02199, EC 2.6.1.42). Catalysed by branched-chain amino acid aminotransferase: 106172139.
- L-3-Aminoisobutanoate <=> (S)-Methylmalonate semialdehyde. L-3-Aminoisobutanoate + 2-Oxoglutarate <=> (S)-Methylmalonate semialdehyde + L-Glutamate (R04188, EC 2.6.1.22). Catalysed by 4-aminobutyrate aminotransferase / (S)-3-amino-2-methylpropionate transaminase: 106168399.

Modules complete in this genome:
- Leucine degradation, leucine => acetoacetate + acetyl-CoA (M00036)
- Propanoyl-CoA metabolism, propanoyl-CoA => succinyl-CoA (M00741)
